Citrate cycle (TCA cycle) in Meleagris gallopavo
Subsystem of Path2Models BMID000000140345, a genome-scale metabolic model of Meleagris gallopavo. It holds 25 reactions and 25 genes.
The model assigns no subsystems; reactions are grouped by the KEGG pathway of their KEGG reaction, so a group may be only a fragment of its pathway. Arrows are two-way because the pipeline did not curate directions.

- H(+) + oxalatosuccinate(3-) <-> CO(2) + 2-oxoglutarate in the intracellular. oxalosuccinate carboxy-lyase (2-oxoglutarate-forming) (EC 1.1.1.41, 1.1.1.42, 4.1.1.-), encoded by IDH1 or IDH2 or IDH3B or IDH3A.
- 2 H(+) + 2-oxoglutarate + Thiamine diphosphate <-> CO(2) + 3-Carboxy-1-hydroxypropyl-ThPP in the intracellular. R00621 (EC 1.2.4.2), encoded by OGDHL or OGDH.
- [Dihydrolipoyllysine-residue succinyltransferase] S-succinyldihydrolipoyllysine + Thiamine diphosphate <-> 3-Carboxy-1-hydroxypropyl-ThPP + Enzyme N6-(lipoyl)lysine in the intracellular. R03316 (EC 1.2.4.2), encoded by OGDHL or OGDH.
- H(+) + [Dihydrolipoyllysine-residue acetyltransferase] S-acetyldihydrolipoyllysine + Thiamine diphosphate <-> 2-Hydroxyethyl-ThPP + Enzyme N6-(lipoyl)lysine in the intracellular. R03270 (EC 1.2.4.1), encoded by PDHA1 or PDHB.
- H(+) + H(+) + pyruvate + Thiamine diphosphate <-> CO(2) + 2-Hydroxyethyl-ThPP in the intracellular. pyruvate:thiamin diphosphate acetaldehydetransferase (decarboxylating) (EC 1.2.4.1, 2.2.1.6, 4.1.1.1), encoded by PDHA1 or PDHB.
- H(+) + oxaloacetate + GTP <-> CO(2) + GDP(2-) + phosphoenolpyruvate in the intracellular. GTP:oxaloacetate carboxy-lyase (adding GTP;phosphoenolpyruvate-forming) (EC 4.1.1.32), encoded by PCK1.
- H(+) + CO(2) + phosphoenolpyruvate + IDP <-> ITP(3-) + oxaloacetate in the intracellular. ITP:oxaloacetate carboxy-lyase (adding ITP; phosphoenolpyruvate-forming) (EC 4.1.1.32, 4.1.1.49), encoded by PCK1.
- H(+) + phosphate + IDP + succinyl-CoA(5-) <-> CoA + succinate(2-) + ITP(3-) in the intracellular. Succinate:CoA ligase (IDP-forming) (EC 6.2.1.4), encoded by SUCLG1 or SUCLA2 or SUCLG2.
- ADP + phosphate + succinyl-CoA(5-) <-> CoA + succinate(2-) + ATP in the intracellular. Succinate:CoA ligase (ADP-forming) (EC 6.2.1.4, 6.2.1.5), encoded by SUCLG1 or SUCLA2 or SUCLG2.
- H(+) + CoA + succinate(2-) + GTP <-> GDP(2-) + phosphate + succinyl-CoA(5-) in the intracellular. Succinate:CoA ligase (GDP-forming) (EC 6.2.1.4), encoded by SUCLG1 or SUCLA2 or SUCLG2.
- dihydrolipoylprotein + succinyl-CoA(5-) <-> CoA + [Dihydrolipoyllysine-residue succinyltransferase] S-succinyldihydrolipoyllysine in the intracellular. succinyl-CoA:enzyme N6-(dihydrolipoyl)lysine S-succinyltransferase (EC 2.3.1.61), encoded by DLST or OGDHL or DLD or OGDH.
- 2 H(+) + CO(2) + 2 reduced ferredoxin + succinyl-CoA(5-) <-> CoA + 2 oxidized ferredoxin + 2-oxoglutarate in the intracellular. 2-oxoglutarate:ferredoxin oxidoreductase (decarboxylating) (EC 1.2.7.3), encoded by DLST or OGDHL or DLD or OGDH.
- NAD(+) + isocitrate(3-) <-> NADH(2-) + CO(2) + 2-oxoglutarate in the intracellular. Isocitrate:NAD+ oxidoreductase (decarboxylating) (EC 1.1.1.286, 1.1.1.41), encoded by IDH3B or IDH3A or IDH1 or IDH2.
- H(+) + CO(2) + reduced ferredoxin + acetyl-CoA(4-) <-> CoA + oxidized ferredoxin + pyruvate in the intracellular. pyruvate:ferredoxin 2-oxidoreductase (CoA-acetylating) (EC 1.2.7.-, 1.2.7.1), encoded by PDHA1 or PDHX or PDHB or DLD or DLAT.
- CO(2) + ADP + phosphoenolpyruvate <-> ATP + oxaloacetate in the intracellular. ATP:oxaloacetate carboxy-lyase (transphosphorylating;phosphoenolpyruvate-forming) (EC 4.1.1.49), encoded by PCK1.
- CoA + citrate + ATP <-> acetyl-CoA(4-) + oxaloacetate + ADP + phosphate in the intracellular. acetyl-CoA:oxaloacetate C-acetyltransferase [(pro-S)-carboxymethyl-forming, ADP-phosphorylating] (EC 2.3.3.8, 4.1.3.6), encoded by ACLY or CS.
- dihydrolipoylprotein + acetyl-CoA(4-) <-> CoA + [Dihydrolipoyllysine-residue acetyltransferase] S-acetyldihydrolipoyllysine in the intracellular. acetyl-CoA:enzyme N6-(dihydrolipoyl)lysine S-acetyltransferase (EC 2.3.1.12), encoded by DLAT.
- H2O + acetyl-CoA(4-) + oxaloacetate <-> H(+) + CoA + citrate in the intracellular. acetyl-CoA:oxaloacetate C-acetyltransferase (thioester-hydrolysing) (EC 2.3.3.1, 2.3.3.3, 4.1.3.7), encoded by CS or ACLY.
- H2O + cis-aconitate(3-) <-> citrate in the intracellular. citrate hydro-lyase (cis-aconitate-forming) (EC 4.2.1.3, 4.2.1.4), encoded by ACO2.
- H(+) + NADH(2-) + oxaloacetate <-> NAD(+) + (S)-malate in the intracellular. (S)-malate:NAD+ oxidoreductase (EC 1.1.1.299, 1.1.1.37, 1.1.1.38), encoded by MDH1 or MDH2.
- H2O + fumarate(2-) <-> (S)-malate in the intracellular. (S)-malate hydro-lyase (fumarate-forming) (EC 4.2.1.2), encoded by FH.
- H(+) + NADH(2-) + Enzyme N6-(lipoyl)lysine <-> dihydrolipoylprotein + NAD(+) in the intracellular. enzyme N6-(dihydrolipoyl)lysine:NAD+ oxidoreductase (EC 1.8.1.4), encoded by DLD or DLST or OGDHL or OGDH.
- succinate(2-) + Ubiquinone <-> Ubiquinol + fumarate(2-) in the intracellular. Succinate:ubiquinone oxidoreductase (EC 1.3.5.1), encoded by SDHB or SDHA or SDHC.
- H(+) + oxalatosuccinate(3-) + NADPH <-> NADP(+) + isocitrate(3-) in the intracellular. Isocitrate:NADP+ oxidoreductase (EC 1.1.1.42), encoded by IDH1 or IDH2 or IDH3B or IDH3A.
- H2O + cis-aconitate(3-) <-> isocitrate(3-) in the intracellular. isocitrate hydro-lyase (cis-aconitate-forming) (EC 4.2.1.3), encoded by ACO2.

Genes: PDHA1, PDHB, DLAT, DLD, DLST, OGDHL, OGDH, PCK1, SUCLG1, SUCLA2, SUCLG2, IDH1, IDH2, IDH3B, IDH3A, ACLY, CS, SDHB, SDHA, SDHC, FH, ACO2, MDH1, MDH2, PDHX